Pathway: Valine, leucine and isoleucine degradation - Hippea maritima
KEGG pathway hmr00280
Organism: Hippea maritima (Prokaryotes > Bacteria > Campylobacterota > Hippea)
Genes are placed on KEGG's reference pathway by orthology. The organism may not use every step.
Class: Metabolism > Amino acid metabolism

Propanoyl-CoA metabolism, propanoyl-CoA => succinyl-CoA (module M00741, partly present)
1. Propanoyl-CoA => (S)-Methylmalonyl-CoA. ATP + Propanoyl-CoA + HCO3- <=> ADP + Orthophosphate + (S)-Methylmalonyl-CoA (R01859, EC 6.4.1.3). Catalysed by propionyl-CoA carboxylase beta subunit: Hipma_0823.
2. (S)-Methylmalonyl-CoA <=> (R)-Methylmalonyl-CoA. (R)-Methylmalonyl-CoA <=> (S)-Methylmalonyl-CoA (R02765, EC 5.1.99.1). Catalysed by methylmalonyl-CoA/ethylmalonyl-CoA epimerase: Hipma_1053.
3. (R)-Methylmalonyl-CoA <=> Succinyl-CoA (R00833, EC 5.4.99.2). Catalysed by methylmalonyl-CoA mutase: Hipma_1056.

Further reactions
L-Leucine <=> 4-Methyl-2-oxopentanoate. L-Leucine + 2-Oxoglutarate <=> 4-Methyl-2-oxopentanoate + L-Glutamate (R01090, EC 2.6.1.42). Catalysed by branched-chain amino acid aminotransferase: Hipma_1577.
4-Methyl-2-oxopentanoate => 3-Methylbutanoyl-CoA. 4-Methyl-2-oxopentanoate + CoA + 2 Oxidized ferredoxin <=> 3-Methylbutanoyl-CoA + CO2 + 2 Reduced ferredoxin + H+ (R08566, EC 1.2.7.7). Catalysed by 2-oxoisovalerate ferredoxin oxidoreductase alpha subunit: Hipma_0797; 2-oxoisovalerate ferredoxin oxidoreductase beta subunit: Hipma_0798; 2-oxoisovalerate/pyruvate ferredoxin oxidoreductase gamma subunit: Hipma_0796.
Acetyl-CoA <=> Acetoacetyl-CoA. 2 Acetyl-CoA <=> CoA + Acetoacetyl-CoA (R00238, EC 2.3.1.9). Catalysed by acetyl-CoA C-acetyltransferase: Hipma_1411.
L-Valine <=> 3-Methyl-2-oxobutanoic acid. L-Valine + 2-Oxoglutarate <=> 3-Methyl-2-oxobutanoic acid + L-Glutamate (R01214, EC 2.6.1.42). Catalysed by branched-chain amino acid aminotransferase: Hipma_1577.
3-Methyl-2-oxobutanoic acid => 2-Methylpropanoyl-CoA. 3-Methyl-2-oxobutanoic acid + CoA + 2 Oxidized ferredoxin <=> 2-Methylpropanoyl-CoA + CO2 + 2 Reduced ferredoxin + H+ (R07160, EC 1.2.7.7). Catalysed by 2-oxoisovalerate ferredoxin oxidoreductase alpha subunit: Hipma_0797; 2-oxoisovalerate ferredoxin oxidoreductase beta subunit: Hipma_0798; 2-oxoisovalerate/pyruvate ferredoxin oxidoreductase gamma subunit: Hipma_0796.
(S)-3-Methyl-2-oxopentanoic acid => (S)-2-Methylbutanoyl-CoA. (S)-3-Methyl-2-oxopentanoic acid + CoA + 2 Oxidized ferredoxin <=> (S)-2-Methylbutanoyl-CoA + CO2 + 2 Reduced ferredoxin + H+ (R08567, EC 1.2.7.7). Catalysed by 2-oxoisovalerate ferredoxin oxidoreductase alpha subunit: Hipma_0797; 2-oxoisovalerate ferredoxin oxidoreductase beta subunit: Hipma_0798; 2-oxoisovalerate/pyruvate ferredoxin oxidoreductase gamma subunit: Hipma_0796.
L-Isoleucine <=> (S)-3-Methyl-2-oxopentanoic acid. L-Isoleucine + 2-Oxoglutarate <=> (S)-3-Methyl-2-oxopentanoic acid + L-Glutamate (R02199, EC 2.6.1.42). Catalysed by branched-chain amino acid aminotransferase: Hipma_1577.
